Organism: Oryza brachyantha
Source: MapMan bin assignment (PLAZA 5.0)

Genes assigned to this bin (2):
- LOC102719089 (protein ELF4-LIKE 3-like)
- LOC102703728 (protein ELF4-LIKE 4-like)

MapMan bin: Multi-process regulation > circadian clock system > evening element regulation > Evening Complex (EC) > component ELF4
Identifier: 27.1.6.3.3
Parent bin: Multi-process regulation > circadian clock system > evening element regulation > Evening Complex (EC)
